A KEGG organism pathway
Organism: Etheostoma spectabile (orangethroat darter) (Eukaryotes > Animals > Fishes > other Teleostei)
Genes are placed on KEGG's reference pathway by orthology. The organism may not use every step.

## Reactions
3-Methyl-2-oxobutanoic acid => L-Valine. L-Valine + 2-Oxoglutarate <=> 3-Methyl-2-oxobutanoic acid + L-Glutamate (R01214, EC 2.6.1.42). Catalysed by branched-chain amino acid aminotransferase: bcat1 (116672949), bcat2 (116703802).
(S)-3-Methyl-2-oxopentanoic acid => L-Isoleucine. L-Isoleucine + 2-Oxoglutarate <=> (S)-3-Methyl-2-oxopentanoic acid + L-Glutamate (R02199, EC 2.6.1.42). Catalysed by branched-chain amino acid aminotransferase: bcat1, bcat2.
L-Threonine => 2-Oxobutanoate. L-Threonine <=> 2-Oxobutanoate + Ammonia (R00996, EC 4.3.1.19). Catalysed by threonine dehydratase: 116705731; L-serine/L-threonine ammonia-lyase: sdsl (116670115), 116686694.
L-Leucine <=> 4-Methyl-2-oxopentanoate. L-Leucine + 2-Oxoglutarate <=> 4-Methyl-2-oxopentanoate + L-Glutamate (R01090, EC 2.6.1.42). Catalysed by branched-chain amino acid aminotransferase: bcat1, bcat2.

The pathway described above: Valine, leucine and isoleucine biosynthesis - Etheostoma spectabile (orangethroat darter)
KEGG pathway esp00290
Class: Metabolism > Amino acid metabolism
